Chromatin organisation > nucleosome remodeling > SWI/SNF chromatin remodeling complexes > plant-specific components
Solanum lycopersicum, MapMan bin assignment (MapMan store resource 539)

Identifier: 12.4.1.3
Parent bin: Chromatin organisation > nucleosome remodeling > SWI/SNF chromatin remodeling complexes
Child terms with annotated genes: Chromatin organisation > nucleosome remodeling > SWI/SNF chromatin remodeling complexes > plant-specific components > component LFR (2); Chromatin organisation > nucleosome remodeling > SWI/SNF chromatin remodeling complexes > plant-specific components > component G2481-1 (1); Chromatin organisation > nucleosome remodeling > SWI/SNF chromatin remodeling complexes > plant-specific components > component DSSP-related (3); Chromatin organisation > nucleosome remodeling > SWI/SNF chromatin remodeling complexes > plant-specific components > component LUH (5)

Chromatin organisation > nucleosome remodeling > SWI/SNF chromatin remodeling complexes > plant-specific components > component LFR (2):
LOC101257736 LOC101261958

Chromatin organisation > nucleosome remodeling > SWI/SNF chromatin remodeling complexes > plant-specific components > component G2481-1 (1):
LOC101252108

Chromatin organisation > nucleosome remodeling > SWI/SNF chromatin remodeling complexes > plant-specific components > component DSSP-related (3):
- LOC101267696 (uncharacterized LOC101267696)
- LOC101261531 (uncharacterized LOC101261531)
- LOC101247194 (uncharacterized LOC101247194)

Chromatin organisation > nucleosome remodeling > SWI/SNF chromatin remodeling complexes > plant-specific components > component LUH (5):
- LOC138347783 (uncharacterized LOC138347783)
- LUG1 (transcriptional corepressor LEUNIG)
- LUG2 (transcriptional corepressor LUG2)
- LUG3 (transcriptional corepressor LUG3)
- Solyc05g026470
